Protoporphyrin-IX biosynthesis in Agromyces fucosus

Class: Porphyrin-containing compound metabolism. Proteins placed by automatic annotation (unreviewed entries).

Sub-pathway: 5-aminolevulinate from L-glutamyl-tRNA(Glu)
Step 1 of 2: glutamyl-tRNA reductase (EC 1.2.1.70). Genes: hemA (ESP57_09965, A0A4V1QSQ8)
  (S)-4-amino-5-oxopentanoate + tRNA(Glu) + NADP(+) = L-glutamyl-tRNA(Glu) + NADPH + H(+) [RHEA:12344]
Step 2 of 2: glutamate-1-semialdehyde 2,1-aminomutase (EC 5.4.3.8). Genes: hemL (ESP57_09820, A0A4Q2JSF6)
  (S)-4-amino-5-oxopentanoate = 5-aminolevulinate [RHEA:14265]

Sub-pathway: coproporphyrinogen-III from 5-aminolevulinate
Step 1 of 4: porphobilinogen synthase (EC 4.2.1.24). Genes: hemB (ESP57_09825, A0A4Q2JM13)
  2 5-aminolevulinate = porphobilinogen + 2 H2O + H(+) [RHEA:24064]
Step 3 of 4: uroporphyrinogen-III synthase (EC 4.2.1.75). Genes: ESP57_09835 (A0A4Q2JTZ5)
  hydroxymethylbilane = uroporphyrinogen III + H2O [RHEA:18965]
Step 4 of 4: uroporphyrinogen decarboxylase (EC 4.1.1.37). Genes: hemE (ESP57_09930, A0A4Q2JRY5)
  uroporphyrinogen III + 4 H(+) = coproporphyrinogen III + 4 CO2 [RHEA:19865]
